A KEGG organism pathway
Organism: Cronobacter sakazakii ES15 (Prokaryotes > Bacteria > Enterobacteria > Cronobacter)
Projected from a reference pathway through KEGG orthologs, so not all of it need apply to this organism.

## Reaction sequence 1
Step 1: D-Fructose 6-phosphate => D-Glucosamine 6-phosphate. L-Glutamine + D-Fructose 6-phosphate <=> L-Glutamate + D-Glucosamine 6-phosphate (R00768, EC 2.6.1.16). Catalysed by glutamine---fructose-6-phosphate transaminase (isomerizing): ES15_3903.
Step 2: D-Glucosamine 6-phosphate <=> alpha-D-Glucosamine 1-phosphate. alpha-D-Glucosamine 1-phosphate <=> D-Glucosamine 6-phosphate (R02060, EC 5.4.2.10). Catalysed by phosphoglucosamine mutase: ES15_3518.
Step 3: alpha-D-Glucosamine 1-phosphate => N-Acetyl-alpha-D-glucosamine 1-phosphate. Acetyl-CoA + alpha-D-Glucosamine 1-phosphate <=> CoA + N-Acetyl-alpha-D-glucosamine 1-phosphate (R05332, EC 2.3.1.157). Catalysed by bifunctional UDP-N-acetylglucosamine pyrophosphorylase / glucosamine-1-phosphate N-acetyltransferase: glmU (ES15_3904).
Step 4: N-Acetyl-alpha-D-glucosamine 1-phosphate => UDP-N-acetyl-alpha-D-glucosamine. UTP + N-Acetyl-alpha-D-glucosamine 1-phosphate <=> Diphosphate + UDP-N-acetyl-alpha-D-glucosamine (R00416, EC 2.7.7.23). Catalysed by bifunctional UDP-N-acetylglucosamine pyrophosphorylase / glucosamine-1-phosphate N-acetyltransferase: glmU.
Step 5: UDP-N-acetyl-alpha-D-glucosamine => UDP-N-acetyl-3-(1-carboxyvinyl)-D-glucosamine. Phosphoenolpyruvate + UDP-N-acetyl-alpha-D-glucosamine <=> UDP-N-acetyl-3-(1-carboxyvinyl)-D-glucosamine + Orthophosphate (R00660, EC 2.5.1.7). Catalysed by UDP-N-acetylglucosamine 1-carboxyvinyltransferase: murA (ES15_3533).
Step 6: UDP-N-acetyl-3-(1-carboxyvinyl)-D-glucosamine => UDP-N-acetylmuramate. UDP-N-acetylmuramate + NAD+ <=> UDP-N-acetyl-3-(1-carboxyvinyl)-D-glucosamine + NADH + H+ (R03191, EC 1.3.1.98). Catalysed by UDP-N-acetylmuramate dehydrogenase: murB (ES15_3640). Alternatively: UDP-N-acetylmuramate + NADP+ <=> UDP-N-acetyl-3-(1-carboxyvinyl)-D-glucosamine + NADPH + H+ (R03192, EC 1.3.1.98). Catalysed by UDP-N-acetylmuramate dehydrogenase: murB.

## Reaction sequence 2
Step 1: alpha-D-Glucose => alpha-D-Glucose 6-phosphate. ATP + alpha-D-Glucose <=> ADP + alpha-D-Glucose 6-phosphate (R01786, EC 2.7.1.2). Catalysed by glucokinase: glk (ES15_1113).
Step 2: alpha-D-Glucose 6-phosphate <=> D-Glucose 1-phosphate. D-Glucose 1-phosphate <=> alpha-D-Glucose 6-phosphate (R00959, EC 5.4.2.2). Catalysed by phosphoglucomutase: ES15_2730.
Step 3: D-Glucose 1-phosphate <=> UDP-glucose. UTP + D-Glucose 1-phosphate <=> Diphosphate + UDP-glucose (R00289, EC 2.7.7.9). Catalysed by UTP--glucose-1-phosphate uridylyltransferase: galF (ES15_1415), galU (ES15_1760).

## Reaction sequence 3
Step 1: D-Fructose 6-phosphate <=> D-Mannose 6-phosphate. D-Mannose 6-phosphate <=> D-Fructose 6-phosphate (R00772, EC 5.3.1.8). Catalysed by mannose-6-phosphate isomerase: ES15_1863, manA (ES15_2120).
Step 2: D-Mannose 6-phosphate <=> D-Mannose 1-phosphate (R01818, EC 5.4.2.8). Catalysed by phosphomannomutase: manB1 (ES15_1408).
Step 3: D-Mannose 1-phosphate <=> GDP-mannose. GTP + D-Mannose 1-phosphate <=> Diphosphate + GDP-mannose (R00885, EC 2.7.7.13). Catalysed by mannose-1-phosphate guanylyltransferase: manC (ES15_1407).

## Reaction sequence 4
Step 1: alpha-D-Galactose => alpha-D-Galactose 1-phosphate. ATP + alpha-D-Galactose <=> ADP + alpha-D-Galactose 1-phosphate (R01092, EC 2.7.1.6). Catalysed by galactokinase: galK (ES15_2679).
Step 2: alpha-D-Galactose 1-phosphate <=> UDP-alpha-D-galactose. UDP-glucose + alpha-D-Galactose 1-phosphate <=> D-Glucose 1-phosphate + UDP-alpha-D-galactose (R00955, EC 2.7.7.12). Catalysed by UDPglucose--hexose-1-phosphate uridylyltransferase: galT (ES15_2678).

## Reaction sequence 5
Step 1: UDP-glucose => UDP-glucuronate. UDP-glucose + H2O + 2 NAD+ <=> UDP-glucuronate + 2 NADH + 2 H+ (R00286, EC 1.1.1.22). Catalysed by UDPglucose 6-dehydrogenase: ugd (ES15_1761).
Step 2: UDP-glucuronate <=> UDP-D-galacturonate (R01385, EC 5.1.3.6). Catalysed by UDP-glucuronate 4-epimerase: ES15_1762.

## Further reactions
1,6-Anhydro-N-acetyl-beta-muramate => N-Acetylmuramic acid 6-phosphate. ATP + 1,6-Anhydro-N-acetyl-beta-muramate + H2O <=> ADP + N-Acetylmuramic acid 6-phosphate (R12755, EC 2.7.1.170). Catalysed by anhydro-N-acetylmuramic acid kinase: anmK (ES15_2151).
N-Acetyl-D-glucosamine => N-Acetyl-D-glucosamine 6-phosphate. ATP + N-Acetyl-D-glucosamine <=> ADP + N-Acetyl-D-glucosamine 6-phosphate (R01201, EC 2.7.1.59). Catalysed by N-acetylglucosamine kinase: nagK (ES15_2368).
UDP-glucose <=> UDP-alpha-D-galactose (R00291, EC 5.1.3.2). Catalysed by UDP-glucose 4-epimerase: galE (ES15_2677).
D-Glucosamine 6-phosphate => D-Fructose 6-phosphate. D-Glucosamine 6-phosphate + H2O <=> D-Fructose 6-phosphate + Ammonia (R00765, EC 3.5.99.6). Catalysed by glucosamine-6-phosphate deaminase: nagB (ES15_2742).
UDP-N-acetyl-alpha-D-glucosamine <=> UDP-N-acetyl-D-mannosamine (R00420, EC 5.1.3.14). Catalysed by UDP-N-acetylglucosamine 2-epimerase (non-hydrolysing): wecB (ES15_3697).
N-Acetyl-D-mannosamine => N-Acetyl-D-mannosamine 6-phosphate. ATP + N-Acetyl-D-mannosamine <=> ADP + N-Acetyl-D-mannosamine 6-phosphate (R02705, EC 2.7.1.60). Catalysed by N-acylmannosamine kinase: nanK (ES15_3559).
N-Acetyl-D-mannosamine 6-phosphate <=> N-Acetyl-D-glucosamine 6-phosphate. N-Acetyl-D-glucosamine 6-phosphate <=> N-Acetyl-D-mannosamine 6-phosphate (R02087, EC 5.1.3.9). Catalysed by N-acylglucosamine-6-phosphate 2-epimerase: nanE (ES15_0786).
N-Acetyl-D-glucosamine 6-phosphate => D-Glucosamine 6-phosphate. N-Acetyl-D-glucosamine 6-phosphate + H2O <=> D-Glucosamine 6-phosphate + Acetate (R02059, EC 3.5.1.25). Catalysed by N-acetylglucosamine-6-phosphate deacetylase: nagA (ES15_2743).
N-Acetyl-D-glucosamine => N-Acetyl-D-glucosamine 6-phosphate. Protein N(pi)-phospho-L-histidine + N-Acetyl-D-glucosamine <=> Protein histidine + N-Acetyl-D-glucosamine 6-phosphate (R05199, EC 2.7.1.193). Catalysed by sugar PTS system EIIA component: crr (ES15_1095); N-acetylglucosamine PTS system EIICBA or EIICB component: nagE (ES15_2741).
Chitobiose => N-Acetyl-D-glucosamine. Chitobiose + H2O <=> 2 N-Acetyl-D-glucosamine (R00022, EC 3.2.1.52). Catalysed by beta-N-acetylhexosaminidase: nagZ (ES15_2379); hexosaminidase: ES15_2737.
N-Acetylmuramic acid 6-phosphate <=> N-Acetyl-D-glucosamine 6-phosphate. (R)-Lactate + N-Acetyl-D-glucosamine 6-phosphate <=> N-Acetylmuramic acid 6-phosphate + H2O (R08555, EC 4.2.1.126). Catalysed by N-acetylmuramic acid 6-phosphate etherase: murQ (ES15_0972).
N-Acetylmuramate => N-Acetylmuramic acid 6-phosphate. N-Acetylmuramate + Protein N(pi)-phospho-L-histidine <=> N-Acetylmuramic acid 6-phosphate + Protein histidine (R08559, EC 2.7.1.192). Catalysed by sugar PTS system EIIA component: crr.
alpha-D-Glucose 6-phosphate <=> beta-D-Fructose 6-phosphate (R02740, EC 5.3.1.9). Catalysed by glucose-6-phosphate isomerase: pgi (ES15_0391).
alpha-D-Glucose 6-phosphate <=> D-Fructose 6-phosphate (R13199, EC 5.3.1.9). Catalysed by glucose-6-phosphate isomerase: pgi.
D-Glucose 1-phosphate <=> ADP-glucose. ATP + D-Glucose 1-phosphate <=> Diphosphate + ADP-glucose (R00948, EC 2.7.7.27). Catalysed by glucose-1-phosphate adenylyltransferase: glgC (ES15_0242).
D-Glucose 1-phosphate => dTDP-glucose. dTTP + D-Glucose 1-phosphate <=> Diphosphate + dTDP-glucose (R02328, EC 2.7.7.24). Catalysed by glucose-1-phosphate thymidylyltransferase: rfbA (ES15_1417).
Arabinan => L-Arabinose. Arabinan + H2O <=> Arabinan + L-Arabinose (R01762, EC 3.2.1.55). Catalysed by alpha-L-arabinofuranosidase: abfA (ES15_2095).
D-Mannose => D-Mannose 6-phosphate. Protein N(pi)-phospho-L-histidine + D-Mannose <=> Protein histidine + D-Mannose 6-phosphate (R02630, EC 2.7.1.191). Catalysed by mannose PTS system EIIAB component: ES15_1638; mannose PTS system EIIC component: ES15_1637; mannose PTS system EIID component: ES15_1636.
D-Fructose => D-Fructose 6-phosphate. ATP + D-Fructose <=> ADP + D-Fructose 6-phosphate (R00760, EC 2.7.1.4). Catalysed by fructokinase: scrK (ES15_2990), ES15_3482.
D-Glucose => alpha-D-Glucose 6-phosphate. Protein N(pi)-phospho-L-histidine + D-Glucose <=> Protein histidine + alpha-D-Glucose 6-phosphate (R02738, EC 2.7.1.199). Catalysed by sugar PTS system EIIA component: crr; glucose PTS system EIICB or EIICBA component: ptsG (ES15_2385); maltose/glucose PTS system EIICB component: malX1 (ES15_0785), malX2 (ES15_1007), malX3 (ES15_2130); glucose PTS system EIICBA or EIICB component: gamP (ES15_2849).

Name of this pathway: Amino sugar and nucleotide sugar metabolism - Cronobacter sakazakii ES15
KEGG pathway csk00520
Class: Metabolism > Glycan biosynthesis and metabolism

## Modules complete in this genome
UDP-Glc biosynthesis, Glc => UDP-Glc (M00549)
UDP-Gal biosynthesis, Gal => UDP-Gal (M00554)
UDP-GlcNAc biosynthesis, prokaryotes, Fru-6P => UDP-GlcNAc (M00909)
UDP-MurNAc biosynthesis, Fru-6P => UDP-MurNAc (M00995)
UDP-GlcA/GalA biosynthesis, UDP-Glc => UDP-GlcA => UDP-GalA (M00999)
GDP-Man biosynthesis, Fru-6P => GDP-Man (M01000)
